Nucleotide excision repair - Actinobacillus arthritidis
KEGG pathway aart03420
Organism: Actinobacillus arthritidis (Prokaryotes > Bacteria > other Gammaproteobacteria > Actinobacillus)
Genes are placed on KEGG's reference pathway by orthology. The organism may not use every step.
Class: Genetic Information Processing > Replication and repair

Nucleotide excision repair (NER) is a mechanism to recognize and repair bulky DNA damage caused by compounds, environmental carcinogens, and exposure to UV-light. In humans hereditary defects in the NER pathway are linked to at least three diseases: xeroderma pigmentosum (XP), Cockayne syndrome (CS), and trichothiodystrophy (TTD). The repair of damaged DNA involves at least 30 polypeptides within two different sub-pathways of NER known as transcription-coupled repair (TCR-NER) and global genome repair (GGR-NER). TCR refers to the expedited repair of lesions located in the actively transcribed strand of genes by RNA polymerase II (RNAP II). In GGR-NER the first step of damage recognition involves XPC-hHR23B complex together with XPE complex (in prokaryotes, uvrAB complex). The following steps of GGR-NER and TCR-NER are similar.

## Genes
* uvrA (NYR89_04100): excinuclease ABC subunit UvrA [K03701]
* polA (NYR89_04350): DNA polymerase I [K02335; EC 2.7.7.7]
* ligA (NYR89_00235): NAD-dependent DNA ligase LigA [K01972; EC 6.5.1.2]
